Glycolysis in Pseudonocardia thermophila

Class: Carbohydrate degradation. Proteins placed by automatic annotation (unreviewed entries).

Sub-pathway: D-glyceraldehyde 3-phosphate and glycerone phosphate from D-glucose
Step 2 of 4: glucose-6-phosphate isomerase (EC 5.3.1.9). Genes: pgi (SAMN05443637_104131, A0A1M6R1D5)
  alpha-D-glucose 6-phosphate = beta-D-fructose 6-phosphate [RHEA:11816]
Step 3 of 4: diphosphate--fructose-6-phosphate 1-phosphotransferase (EC 2.7.1.90). Genes: pfp (SAMN05443637_103204, A0A1M6QAU9)
  beta-D-fructose 6-phosphate + diphosphate = beta-D-fructose 1,6-bisphosphate + phosphate + H(+) [RHEA:13613]
Step 3 of 4: 6-phosphofructokinase (EC 2.7.1.11). Genes: pfkA (SAMN05443637_13221, A0A1M7B3Y2)
  beta-D-fructose 6-phosphate + ATP = beta-D-fructose 1,6-bisphosphate + ADP + H(+) [RHEA:16109]
Step 4 of 4: fructose-bisphosphate aldolase (EC 4.1.2.13). Genes: SAMN05443637_112179 (A0A1M6VKV6)
  beta-D-fructose 1,6-bisphosphate = D-glyceraldehyde 3-phosphate + dihydroxyacetone phosphate [RHEA:14729]

Sub-pathway: D-glyceraldehyde 3-phosphate from glycerone phosphate
Step 1 of 1: triose-phosphate isomerase (EC 5.3.1.1). Genes: tpiA (SAMN05443637_101127, A0A1M6NAB3)
  D-glyceraldehyde 3-phosphate = dihydroxyacetone phosphate [RHEA:18585]

Sub-pathway: pyruvate from D-glyceraldehyde 3-phosphate
Step 2 of 5: phosphoglycerate kinase (EC 2.7.2.3). Genes: pgk (SAMN05443637_101128, A0A1M6NAD9)
  (2R)-3-phosphoglycerate + ATP = (2R)-3-phospho-glyceroyl phosphate + ADP [RHEA:14801]
Step 3 of 5: phosphoglycerate mutase (2,3-diphosphoglycerate-dependent) (EC 5.4.2.11); phosphoglycerate mutase (2,3-diphosphoglycerate-independent) (EC 5.4.2.12). Genes: gpmA (SAMN05443637_11998, A0A1M6YAX0)
  (2R)-2-phosphoglycerate = (2R)-3-phosphoglycerate [RHEA:15901]
Step 4 of 5: phosphopyruvate hydratase (EC 4.2.1.11). Genes: eno (SAMN05443637_116170, A0A1M6XCR7)
  (2R)-2-phosphoglycerate = phosphoenolpyruvate + H2O [RHEA:10164]
Step 5 of 5: pyruvate kinase (EC 2.7.1.40). Genes: SAMN05443637_11330 (A0A1M6VSC0)
  pyruvate + ATP = phosphoenolpyruvate + ADP + H(+) [RHEA:18157]

Not placed at a step:
Other members. Genes: SAMN05443637_106213 (A0A1M6SL86)
